LPS lipid A biosynthesis in Thermosyntropha lipolytica DSM 11003

Class: Bacterial outer membrane biogenesis. Proteins placed by automatic annotation (unreviewed entries).

Member: glucosamine-1-phosphate N-acetyltransferase (EC 2.3.1.157); UDP-N-acetylglucosamine diphosphorylase (EC 2.7.7.23). Genes: glmU (SAMN02745221_00194, A0A1M5JRH7)
  alpha-D-glucosamine 1-phosphate + acetyl-CoA = N-acetyl-alpha-D-glucosamine 1-phosphate + CoA + H(+) [RHEA:13725]
  N-acetyl-alpha-D-glucosamine 1-phosphate + UTP + H(+) = UDP-N-acetyl-alpha-D-glucosamine + diphosphate [RHEA:13509]
